Galactose metabolism in Geofilum rubicundum JCM 15548

Class: Carbohydrate metabolism. Proteins placed by automatic annotation (unreviewed entries).

Member: galactokinase (EC 2.7.1.6). Genes: galK (JCM15548_13759, A0A0E9M201)
  alpha-D-galactose + ATP = alpha-D-galactose 1-phosphate + ADP + H(+) [RHEA:13553]
Member: UDP-glucose 4-epimerase (EC 5.1.3.2). Genes: JCM15548_12605 (A0A0E9LXM8)
  UDP-alpha-D-glucose = UDP-alpha-D-galactose [RHEA:22168]
